Gluconeogenesis in Naumovozyma castellii
Subsystem of ecModel_batch (Yeast-Species-GEMs, ec_Naumovozyma_castellii_GEM), a genome-scale metabolic model of Naumovozyma castellii. It holds 90 reactions and 54 genes.

- 3-methyl-2-oxobutanoate + H+ -> CO2 + isobutyraldehyde in the cytoplasm. 3-methyl-2-oxobutanoate decarboxylase (EC 4.1.1.-, 4.1.1.1, 4.1.1.43, 4.1.1.74), encoded by Naumovozyma_castellii@Seq_4084 or PDC6 or PDC1 or PDC5.
- H+ + isobutyraldehyde + NADPH -> isobutanol + NADP(+) in the cytoplasm. aldehyde dehydrogenase (isobutyl alcohol, NADP) (EC 1.1.1.2), encoded by NCAS0C03020 or ADH6.
- acetaldehyde + H2O + NADP(+) -> acetate + 2 H+ + NADPH in the cytoplasm. aldehyde dehydrogenase (acetaldehyde, NADP) (EC 1.2.1.4), encoded by ALD6.
- acetate + ATP + CoA + 4.1708e-06 prot_G0VBT2 -> acetyl-CoA + AMP + diphosphate in the cytoplasm. acetyl-CoA synthetase (No1), encoded by NCAS0B03240.
- H2O + indol-3-ylacetaldehyde + NADP(+) -> 2 H+ + indole-3-acetate + NADPH in the cytoplasm. aldehyde dehydrogenase (indole-3-acetaldehyde, NADP) (EC 1.2.1.4), encoded by ALD6.
- H+ + isobutyraldehyde + NADH + 8.0515e-06 prot_G0V924 -> isobutanol + NAD in the cytoplasm. aldehyde dehydrogenase (isobutyl alcohol, NAD) (No1), encoded by SFA1.
- (S)-3-methyl-2-oxopentanoate + H+ -> 2-methylbutanal + CO2 in the cytoplasm. 3-methyl-2-oxopentanoate decarboxylase (EC 4.1.1.-, 4.1.1.1, 4.1.1.43, 4.1.1.74), encoded by Naumovozyma_castellii@Seq_4084 or THI3 or PDC6 or PDC1 or PDC5.
- 2-methylbutanal + H+ + NADPH -> 2-methylbutanol + NADP(+) in the cytoplasm. aldehyde dehydrogenase (2-methylbutanol, NADP) (EC 1.1.1.-, 1.1.1.2), encoded by NCAS0C03020 or YPR1 or ADH6.
- 2-methylbutanal + H+ + NADH + 8.0515e-06 prot_G0V924 -> 2-methylbutanol + NAD in the cytoplasm. aldehyde dehydrogenase (2-methylbutanol, NAD) (No1), encoded by SFA1.
- 4-methyl-2-oxopentanoate + H+ -> 3-methylbutanal + CO2 in the cytoplasm. 4-methyl-2-oxopentanoate decarboxylase (EC 4.1.1.-), encoded by THI3.
- 3-methylbutanal + H+ + NADPH -> isoamylol + NADP(+) in the cytoplasm. aldehyde dehydrogenase (isoamyl alcohol, NADP) (EC 1.1.1.2), encoded by NCAS0C03020 or ADH6.
- 3-methylbutanal + H+ + NADH + 8.0515e-06 prot_G0V924 -> isoamylol + NAD in the cytoplasm. aldehyde dehydrogenase (isoamyl alcohol, NAD) (No1), encoded by SFA1.
- acetate + ATP + CoA -> acetyl-CoA + AMP + diphosphate in the nucleus. acetyl-CoA synthetase nuclear (EC 6.2.1.1), encoded by ACS2.
- acetaldehyde + H+ + NADH -> ethanol + NAD in the mitochondrion. mitochondrial alcohol dehydrogenase (EC 1.1.1.1), encoded by ADH3.
- 2-methylbutanal + H+ + NADH -> 2-methylbutanol + NAD in the mitochondrion. aldehyde dehydrogenase (2-methylbutanol, NAD) (EC 1.1.1.1), encoded by ADH3.
- H+ + NADH + phenylacetaldehyde -> 2-phenylethanol + NAD in the mitochondrion. aldehyde dehydrogenase (2-phenylethanol, NAD) (EC 1.1.1.1), encoded by ADH3.
- H+ + NADPH + phenylacetaldehyde -> 2-phenylethanol + NADP(+) in the cytoplasm. aldehyde dehydrogenase (2-phenylethanol, NADP) (EC 1.1.1.2), encoded by NCAS0C03020 or ADH6.
- 3-aminopropanal + H2O + NAD -> beta-alanine + 2 H+ + NADH in the cytoplasm. aldehyde dehydrogenase (3-aminopropanal, NAD) (EC 1.2.1.3), encoded by HFD1 or ALD3 or ALD2.
- acetaldehyde + H2O + NAD -> acetate + 2 H+ + NADH in the mitochondrion. aldehyde dehydrogenase (acetylaldehyde, NAD) (EC 1.2.1.5), encoded by ALD4.
- acetate [mitochondrion] + ATP [mitochondrion] + CoA [mitochondrion] + 4.1708e-06 prot_G0VBT2 [cytoplasm] -> acetyl-CoA [mitochondrion] + AMP [mitochondrion] + diphosphate [mitochondrion]. acetyl-CoA synthetase (No1), encoded by NCAS0B03240.
- acetaldehyde + H2O + NADP(+) -> acetate + 2 H+ + NADPH in the mitochondrion. aldehyde dehydrogenase (acetylaldehyde, NADP) (EC 1.2.1.5), encoded by ALD5 or ALD4.
- H2O + indol-3-ylacetaldehyde + NAD -> 2 H+ + indole-3-acetate + NADH in the mitochondrion. aldehyde dehydrogenase (indole-3-acetaldehyde, NAD) (EC 1.2.1.5), encoded by ALD4.
- H2O + indol-3-ylacetaldehyde + NADP(+) -> 2 H+ + indole-3-acetate + NADPH in the mitochondrion. aldehyde dehydrogenase (indole-3-acetaldehyde, NADP) (EC 1.2.1.5), encoded by ALD5 or ALD4.
- 3-methylbutanal + H+ + NADH -> isoamylol + NAD in the mitochondrion. aldehyde dehydrogenase (isoamyl alcohol, NAD) (EC 1.1.1.1), encoded by ADH3.
- H+ + isobutyraldehyde + NADH -> isobutanol + NAD in the mitochondrion. aldehyde dehydrogenase (isobutyl alcohol, NAD) (EC 1.1.1.1), encoded by ADH3.
- H2O + NAD + phenylacetaldehyde -> 2 H+ + NADH + phenylacetic acid in the cytoplasm. aldehyde dehydrogenase (phenylacetaldehyde, NAD) (EC 1.2.1.3), encoded by ALD3 or ALD2.
- H+ + indol-3-ylacetaldehyde + NADH -> NAD + tryptophol in the mitochondrion. aldehyde dehydrogenase (tryptophol, NAD) (EC 1.1.1.1), encoded by ADH3.
- 4-aminobutanal + H2O + NAD -> gamma-aminobutyrate + 2 H+ + NADH in the mitochondrion. Aminobutyraldehyde dehydrogenase (EC 1.2.1.5), encoded by ALD4.
- H+ + indole-3-pyruvate -> CO2 + indol-3-ylacetaldehyde in the cytoplasm. indole-3-pyruvate decarboxylase (EC 4.1.1.-, 4.1.1.1, 4.1.1.43, 4.1.1.74), encoded by Naumovozyma_castellii@Seq_4084 or PDC6 or PDC1 or PDC5.
- H+ + indol-3-ylacetaldehyde + NADH + 8.0515e-06 prot_G0V924 -> NAD + tryptophol in the cytoplasm. aldehyde dehydrogenase (tryptophol, NAD) (No1), encoded by SFA1.
- ATP + oxaloacetate -> ADP + CO2 + phosphoenolpyruvate in the cytoplasm. phosphoenolpyruvate carboxykinase (EC 4.1.1.49), encoded by PCK1.
- H2O + phosphoenolpyruvate -> 2-phospho-D-glyceric acid in the cytoplasm. enolase (reversible) (EC 4.2.1.11), encoded by NCAS0C05630 or ENO1 or ENO2 or ERR3 or ERR1.
- 2-phospho-D-glyceric acid -> H2O + phosphoenolpyruvate in the cytoplasm. enolase (EC 4.2.1.11), encoded by NCAS0C05630 or ENO1 or ENO2 or ERR3 or ERR1.
- ADP + H+ + phosphoenolpyruvate + 1.1973e-06 prot_Q875Z9 -> ATP + pyruvate in the cytoplasm. pyruvate kinase (No1), encoded by PYK2.
- H+ + pyruvate -> acetaldehyde + CO2 in the cytoplasm. pyruvate decarboxylase (EC 4.1.1.-, 4.1.1.1, 4.1.1.43, 4.1.1.74), encoded by Naumovozyma_castellii@Seq_4084 or PDC6 or PDC1 or PDC5.
- 2 acetaldehyde -> (R)-acetoin in the cytoplasm. acetaldehyde condensation (EC 4.1.1.-, 4.1.1.1, 4.1.1.43, 4.1.1.74), encoded by Naumovozyma_castellii@Seq_4084 or PDC6 or PDC1 or PDC5.
- acetaldehyde + H+ + pyruvate -> (R)-acetoin + CO2 in the cytoplasm. pyruvate decarboxylase (acetoin-forming) (EC 4.1.1.-, 4.1.1.1, 4.1.1.43, 4.1.1.74), encoded by Naumovozyma_castellii@Seq_4084 or PDC6 or PDC1 or PDC5.
- acetaldehyde + H+ + NADH -> ethanol + NAD in the cytoplasm. alcohol dehydrogenase, (acetaldehyde to ethanol) (EC 1.1.1.1), encoded by ADH5 or ADH1.
- ethanol + NAD -> acetaldehyde + H+ + NADH in the cytoplasm. alcohol dehydrogenase (ethanol to acetaldehyde) (EC 1.1.1.1), encoded by ADH2.
- acetaldehyde + H2O + NAD -> acetate + H+ + NADH in the cytoplasm. acetaldehyde dehydrogenase (EC 1.2.1.3), encoded by HFD1 or ALD2 or ALD5 or ALD4.
- 2-phospho-D-glyceric acid -> pmet_r_0893_REV in the cytoplasm. phosphoglycerate mutase (reversible) (arm), encoded by YOR283W or GPM1.
- 5.2411e-07 prot_G0VB23 + pmet_r_0893_REV -> 3-phosphonato-D-glycerate(3-) in the cytoplasm. phosphoglycerate mutase (reversible) (No1), encoded by YOR283W.
- 3-phosphonato-D-glycerate(3-) -> pmet_r_0893 in the cytoplasm. phosphoglycerate mutase (arm), encoded by YOR283W or GPM1.
- pmet_r_0893 + 5.2411e-07 prot_G0VB23 -> 2-phospho-D-glyceric acid in the cytoplasm. phosphoglycerate mutase (No1), encoded by YOR283W.
- 5.2411e-07 prot_G0VGV0 + pmet_r_0893 -> 2-phospho-D-glyceric acid in the cytoplasm. phosphoglycerate mutase (No2), encoded by GPM1.
- 3-phosphonato-D-glycerate(3-) + ATP + 7.8468e-07 prot_G0VIH0 -> 1,3-bisphospho-D-glycerate + ADP in the cytoplasm. phosphoglycerate kinase (reversible) (No1), encoded by NCAS0G03180.
- 1,3-bisphospho-D-glycerate + H+ + NADH -> glyceraldehyde 3-phosphate + NAD + phosphate in the cytoplasm. glyceraldehyde-3-phosphate dehydrogenase (reversible) (EC 1.2.1.12), encoded by TDH3 or TDH1 or NCAS0F04110.
- glyceraldehyde 3-phosphate + NAD + phosphate -> 1,3-bisphospho-D-glycerate + H+ + NADH in the cytoplasm. glyceraldehyde-3-phosphate dehydrogenase (EC 1.2.1.12), encoded by TDH3 or TDH1 or NCAS0F04110.
- 1,3-bisphospho-D-glycerate + 5.2411e-07 prot_G0VGV0 -> 2,3-bisphospho-D-glyceric acid + H+ in the cytoplasm. diphosphoglyceromutase (No1), encoded by GPM1.
- 2,3-bisphospho-D-glyceric acid + H+ + 5.2411e-07 prot_G0VGV0 -> 1,3-bisphospho-D-glycerate in the cytoplasm. diphosphoglyceromutase (reversible) (No1), encoded by GPM1.
- 1,3-bisphospho-D-glycerate + ADP + 2.8842e-07 prot_G0VIH0 -> 3-phosphonato-D-glycerate(3-) + ATP in the cytoplasm. phosphoglycerate kinase (No1), encoded by NCAS0G03180.
- dihydroxyacetone phosphate + glyceraldehyde 3-phosphate + 0.13889 prot_G0VJC3 -> D-fructose 1,6-bisphosphate in the cytoplasm. fructose-bisphosphate aldolase (reversible) (No1), encoded by FBA1.
- D-fructose 1,6-bisphosphate + H2O -> D-fructose 6-phosphate + phosphate in the cytoplasm. fructose-bisphosphatase (EC 3.1.3.11), encoded by FBP1.
- ATP + D-fructose 6-phosphate + 7.7809e-07 prot_G0VGB3 -> ADP + D-fructose 1,6-bisphosphate + H+ in the cytoplasm. phosphofructokinase (No1), encoded by PFK1.
- D-fructose 1,6-bisphosphate + 4.3066e-06 prot_G0VJC3 -> dihydroxyacetone phosphate + glyceraldehyde 3-phosphate in the cytoplasm. fructose-bisphosphate aldolase (No1), encoded by FBA1.
- dihydroxyacetone phosphate + 5.5556e-07 prot_G0V834 -> glyceraldehyde 3-phosphate in the cytoplasm. triose-phosphate isomerase (No1), encoded by TPI1.
- glyceraldehyde 3-phosphate + 1.6633e-08 prot_G0V834 -> dihydroxyacetone phosphate in the cytoplasm. triose-phosphate isomerase (reversible) (No1), encoded by TPI1.
- D-glyceraldehyde + dihydroxyacetone phosphate + 0.13889 prot_G0VJC3 -> D-fructose 1-phosphate in the cytoplasm. D-fructose 1-phosphate D-glyceraldehyde-3-phosphate-lyase (reversible) (No1), encoded by FBA1.
- D-fructose 1-phosphate + 4.5687e-05 prot_G0VJC3 -> D-glyceraldehyde + dihydroxyacetone phosphate in the cytoplasm. D-fructose 1-phosphate D-glyceraldehyde-3-phosphate-lyase (No1), encoded by FBA1.
- D-erythrose 4-phosphate + dihydroxyacetone phosphate + 0.13889 prot_G0VJC3 -> sedoheptulose 1,7-bisphosphate in the cytoplasm. sedoheptulose 1,7-bisphosphate D-glyceraldehyde-3-phosphate-lyase (reversible) (No1), encoded by FBA1.
- sedoheptulose 1,7-bisphosphate -> phosphate + sedoheptulose 7-phosphate in the cytoplasm. sedoheptulose bisphosphatase (EC 3.1.3.37), encoded by SHB17.
- ATP + sedoheptulose 7-phosphate + 7.7809e-07 prot_G0VGB3 -> ADP + H+ + sedoheptulose 1,7-bisphosphate in the cytoplasm. phosphofructokinase (s7p) (No1), encoded by PFK1.
- sedoheptulose 1,7-bisphosphate + 0.092593 prot_G0VJC3 -> D-erythrose 4-phosphate + dihydroxyacetone phosphate in the cytoplasm. sedoheptulose 1,7-bisphosphate D-glyceraldehyde-3-phosphate-lyase (No1), encoded by FBA1.
- D-fructose 6-phosphate + 4.2735e-07 prot_G0VBH6 -> D-glucose 6-phosphate in the cytoplasm. glucose-6-phosphate isomerase (reversible) (No1), encoded by PGI1.
- D-glucose 6-phosphate -> D-glucose 1-phosphate in the cytoplasm. phosphoglucomutase (EC 5.4.2.2), encoded by PGM2 or PGM1.
- D-glucose 1-phosphate -> D-glucose 6-phosphate in the cytoplasm. phosphoglucomutase (reversible) (EC 5.4.2.2), encoded by PGM2 or PGM1.
- D-glucose 6-phosphate + 2.7778e-07 prot_G0VBH6 -> D-fructose 6-phosphate in the cytoplasm. glucose-6-phosphate isomerase (No1), encoded by PGI1.
- 5.2411e-07 prot_G0VGV0 + pmet_r_0893_REV -> 3-phosphonato-D-glycerate(3-) in the cytoplasm. phosphoglycerate mutase (reversible) (No2), encoded by GPM1.
- H+ + NADH + phenylacetaldehyde + 8.0515e-06 prot_G0V924 -> 2-phenylethanol + NAD in the cytoplasm. aldehyde dehydrogenase (2-phenylethanol, NAD) (No1), encoded by SFA1.
- formaldehyde + glutathione + NAD + 3.1458e-06 prot_G0V924 -> H+ + NADH + S-formylglutathione in the cytoplasm. formaldehyde dehydrogenase (No1), encoded by SFA1.
- L-glycine [mitochondrion] + NAD [mitochondrion] + THF [mitochondrion] + 3.0899e-07 prot_G0V763 [cytoplasm] + 3.0899e-07 prot_G0V801 [cytoplasm] + 3.0899e-07 prot_G0VEH3 [cytoplasm] + 3.0899e-07 prot_G0VKJ3 [cytoplasm] -> 5,10-methylenetetrahydrofolate [mitochondrion] + ammonium [mitochondrion] + CO2 [mitochondrion] + NADH [mitochondrion]. glycine cleavage system (No1), encoded by GCV3 and GCV1 and NCAS0J00500 and GCV2.
- ATP + D-fructose + 4.9781e-06 prot_G0VF23 -> ADP + D-fructose 6-phosphate + H+ in the cytoplasm. hexokinase (D-fructose:ATP) (No1), no gene assigned.
- ATP + D-glucose + 4.9781e-06 prot_G0VF23 -> ADP + D-glucose 6-phosphate + H+ in the cytoplasm. hexokinase (D-glucose:ATP) (No1), no gene assigned.
- ATP + D-mannose + 4.9781e-06 prot_G0VF23 -> ADP + D-mannose 6-phosphate + H+ in the cytoplasm. hexokinase (D-mannose:ATP) (No1), no gene assigned.
- CoA [mitochondrion] + NAD [mitochondrion] + pyruvate [mitochondrion] + 3.9739e-06 prot_G0VKJ3 [cytoplasm] + 3.9739e-06 prot_G0V725 [cytoplasm] + 3.9739e-06 prot_G0V9G1 [cytoplasm] + 3.9739e-06 prot_G0VIE2 [cytoplasm] + 3.9739e-06 prot_G0VIX5 [cytoplasm] -> acetyl-CoA [mitochondrion] + CO2 [mitochondrion] + NADH [mitochondrion]. pyruvate dehydrogenase (No1), encoded by PDB1 and PDA1 and NCAS0J00500 and PDX1 and LAT1.
- 5,10-methenyl-THF [mitochondrion] + H2O [mitochondrion] + 3.0899e-07 prot_G0V763 [cytoplasm] + 3.0899e-07 prot_G0V801 [cytoplasm] + 3.0899e-07 prot_G0VEH3 [cytoplasm] + 3.0899e-07 prot_G0VKJ3 [cytoplasm] -> 5-formyltetrahydrofolic acid [mitochondrion] + H+ [mitochondrion]. tetrahydrofolate aminomethyltransferase (No1), encoded by GCV3 and GCV1 and NCAS0J00500 and GCV2.
- alpha-D-ribose 1-phosphate(2-) -> ribose-5-phosphate in the cytoplasm. phosphopentomutase (EC 5.4.2.2, 5.4.2.7), encoded by PGM1 or PGM2 or PRM15.
- ribose-5-phosphate -> alpha-D-ribose 1-phosphate(2-) in the cytoplasm. phosphopentomutase (reversible) (EC 5.4.2.2, 5.4.2.7), encoded by PGM1 or PGM2 or PRM15.
- UDP-D-glucose -> UDP-D-galactose in the cytoplasm. UDPglucose 4-epimerase (EC 5.1.3.2, 5.1.3.3), encoded by GAL10.
- UDP-D-galactose -> UDP-D-glucose in the cytoplasm. UDPglucose 4-epimerase (reversible) (EC 5.1.3.2, 5.1.3.3), encoded by GAL10.
- H+ [mitochondrion] + L-glycine [mitochondrion] + lipoamide [mitochondrion] + 4.2801e-07 prot_G0V763 [cytoplasm] + 4.2801e-07 prot_G0V801 [cytoplasm] + 4.2801e-07 prot_G0VEH3 [cytoplasm] + 4.2801e-07 prot_G0VKJ3 [cytoplasm] -> CO2 [mitochondrion] + S(8)-aminomethyldihydrolipoamide [mitochondrion]. glycine-cleavage complex (lipoamide) (No1), encoded by GCV3 and GCV1 and NCAS0J00500 and GCV2.
- S(8)-aminomethyldihydrolipoamide [mitochondrion] + THF [mitochondrion] + 3.0899e-07 prot_G0V763 [cytoplasm] + 3.0899e-07 prot_G0V801 [cytoplasm] + 3.0899e-07 prot_G0VEH3 [cytoplasm] + 3.0899e-07 prot_G0VKJ3 [cytoplasm] -> 5,10-methylenetetrahydrofolate [mitochondrion] + ammonium [mitochondrion] + dihydrolipoamide [mitochondrion]. glycine-cleavage system (lipoamide) (No1), encoded by GCV3 and GCV1 and NCAS0J00500 and GCV2.
- dihydrolipoamide + NAD -> pmet_r_0505 in the mitochondrion. glycine-cleavage complex (lipoamide) (arm), encoded by (GCV3 and GCV1 and NCAS0J00500 and GCV2) or (KGD2 and NCAS0J00500 and KGD1).
- 3.0899e-07 prot_G0V763 [cytoplasm] + 3.0899e-07 prot_G0V801 [cytoplasm] + 3.0899e-07 prot_G0VEH3 [cytoplasm] + 3.0899e-07 prot_G0VKJ3 [cytoplasm] + pmet_r_0505 [mitochondrion] -> H+ [mitochondrion] + lipoamide [mitochondrion] + NADH [mitochondrion]. glycine-cleavage complex (lipoamide) (No1), encoded by GCV3 and GCV1 and NCAS0J00500 and GCV2.
- 2-oxoglutarate [mitochondrion] + H+ [mitochondrion] + lipoamide [mitochondrion] + 4.2801e-07 prot_G0VKJ3 [cytoplasm] + 4.2801e-07 prot_G0V9W9 [cytoplasm] + 4.2801e-07 prot_G0VBW9 [cytoplasm] -> CO2 [mitochondrion] + S(8)-succinyldihydrolipoamide [mitochondrion]. oxoglutarate dehydrogenase (lipoamide) (No1), encoded by KGD2 and NCAS0J00500 and KGD1.
- CoA [mitochondrion] + S(8)-succinyldihydrolipoamide [mitochondrion] + 3.0899e-07 prot_G0VKJ3 [cytoplasm] + 3.0899e-07 prot_G0V9W9 [cytoplasm] + 3.0899e-07 prot_G0VBW9 [cytoplasm] -> dihydrolipoamide [mitochondrion] + succinyl-CoA [mitochondrion]. oxoglutarate dehydrogenase (dihydrolipoamide S-succinyltransferase) (No1), encoded by KGD2 and NCAS0J00500 and KGD1.
- 3.0899e-07 prot_G0VKJ3 [cytoplasm] + pmet_r_0505 [mitochondrion] + 3.0899e-07 prot_G0V9W9 [cytoplasm] + 3.0899e-07 prot_G0VBW9 [cytoplasm] -> H+ [mitochondrion] + lipoamide [mitochondrion] + NADH [mitochondrion]. glycine-cleavage complex (lipoamide) (No2), encoded by KGD2 and NCAS0J00500 and KGD1.
- H+ [mitochondrion] + L-glycine [mitochondrion] + lipoylprotein [mitochondrion] + 3.0899e-07 prot_G0V763 [cytoplasm] + 3.0899e-07 prot_G0V801 [cytoplasm] + 3.0899e-07 prot_G0VEH3 [cytoplasm] + 3.0899e-07 prot_G0VKJ3 [cytoplasm] -> CO2 [mitochondrion] + S(8)-aminomethyldihydrolipoylprotein [mitochondrion]. glycine-cleavage complex (lipoylprotein) (No1), encoded by GCV3 and GCV1 and NCAS0J00500 and GCV2.
- S(8)-aminomethyldihydrolipoylprotein [mitochondrion] + THF [mitochondrion] + 3.0899e-07 prot_G0V763 [cytoplasm] + 3.0899e-07 prot_G0V801 [cytoplasm] + 3.0899e-07 prot_G0VEH3 [cytoplasm] + 3.0899e-07 prot_G0VKJ3 [cytoplasm] -> 5,10-methylenetetrahydrofolate [mitochondrion] + ammonium [mitochondrion] + dihydrolipoylprotein [mitochondrion]. glycine-cleavage complex (lipoylprotein) (No1), encoded by GCV3 and GCV1 and NCAS0J00500 and GCV2.
- dihydrolipoylprotein [mitochondrion] + NAD [mitochondrion] + 3.0899e-07 prot_G0V763 [cytoplasm] + 3.0899e-07 prot_G0V801 [cytoplasm] + 3.0899e-07 prot_G0VEH3 [cytoplasm] + 3.0899e-07 prot_G0VKJ3 [cytoplasm] -> H+ [mitochondrion] + lipoylprotein [mitochondrion] + NADH [mitochondrion]. glycine-cleavage complex (lipoylprotein) (No1), encoded by GCV3 and GCV1 and NCAS0J00500 and GCV2.

Genes: Naumovozyma_castellii@Seq_4084, PDC6, PDC1, PDC5, THI3, ACS2, ADH2, ADH3, NCAS0C03020, YPR1, ADH6, HFD1, ALD3, ALD2, ALD6, ALD4, ALD5, NCAS0C05630, ENO1, ENO2, ERR3, ERR1, FBP1, TDH3, TDH1, NCAS0F04110, PCK1, PGM2, PGM1, PRM15, GAL10, ADH5, ADH1, SHB17, NCAS0B03240, SFA1, FBA1, GPM1, PGI1, GCV3, GCV1, NCAS0J00500, GCV2, KGD2, KGD1, PFK1, NCAS0G03180, YOR283W, PDB1, PDA1, PDX1, LAT1, PYK2, TPI1